MapMan bin: RNA processing > organelle machinery > ribonuclease activities > endoribonuclease (CSP41)
Species: Miscanthus sinensis
Database: MapMan bin assignment (PLAZA 5.0)
Identifier: 16.11.1.5
Parent bin: RNA processing > organelle machinery > ribonuclease activities

Genes assigned to this bin (4):
- Misin03G083500
- Misin04G080800
- Misin14G063300
- Misin15G080200
